Histidine metabolism - Sulfurovum mangrovi
KEGG pathway smab00340
Organism: Sulfurovum mangrovi (Prokaryotes > Bacteria > Campylobacterota > Sulfurovum)
Genes are placed on KEGG's reference pathway by orthology. The organism may not use every step.
Class: Metabolism > Amino acid metabolism

## Histidine biosynthesis, PRPP => histidine (module M00026, complete in this genome)
(1) 5-Phospho-alpha-D-ribose 1-diphosphate <=> 1-(5-Phospho-D-ribosyl)-ATP. 1-(5-Phospho-D-ribosyl)-ATP + Diphosphate <=> ATP + 5-Phospho-alpha-D-ribose 1-diphosphate (R01071, EC 2.4.2.17). Catalysed by ATP phosphoribosyltransferase: hisG (LN246_01860), hisG (LN246_14420).
(2) 1-(5-Phospho-D-ribosyl)-ATP => Phosphoribosyl-AMP. 1-(5-Phospho-D-ribosyl)-ATP + H2O <=> Phosphoribosyl-AMP + Diphosphate (R04035, EC 3.6.1.31). Catalysed by phosphoribosyl-AMP cyclohydrolase / phosphoribosyl-ATP pyrophosphohydrolase: hisIE (LN246_01425), hisIE (LN246_13970).
(3) Phosphoribosyl-AMP => 5-(5-Phospho-D-ribosylaminoformimino)-1-(5-phosphoribosyl)-imidazole-4-carboxamide. Phosphoribosyl-AMP + H2O <=> 5-(5-Phospho-D-ribosylaminoformimino)-1-(5-phosphoribosyl)-imidazole-4-carboxamide (R04037, EC 3.5.4.19). Catalysed by phosphoribosyl-AMP cyclohydrolase / phosphoribosyl-ATP pyrophosphohydrolase: hisIE.
(4) 5-(5-Phospho-D-ribosylaminoformimino)-1-(5-phosphoribosyl)-imidazole-4-carboxamide <=> N-(5'-Phospho-D-1'-ribulosylformimino)-5-amino-1-(5''-phospho-D-ribosyl)-4-imidazolecarboxamide (R04640, EC 5.3.1.16). Catalysed by phosphoribosylformimino-5-aminoimidazole carboxamide ribotide isomerase: hisA (LN246_10930).
(5) N-(5'-Phospho-D-1'-ribulosylformimino)-5-amino-1-(5''-phospho-D-ribosyl)-4-imidazolecarboxamide => D-erythro-1-(Imidazol-4-yl)glycerol 3-phosphate. N-(5'-Phospho-D-1'-ribulosylformimino)-5-amino-1-(5''-phospho-D-ribosyl)-4-imidazolecarboxamide + L-Glutamine <=> D-erythro-1-(Imidazol-4-yl)glycerol 3-phosphate + 1-(5'-Phosphoribosyl)-5-amino-4-imidazolecarboxamide + L-Glutamate (R04558, EC 4.3.2.10). Catalysed by imidazole glycerol-phosphate synthase subunit HisF: hisF (LN246_12990); imidazole glycerol-phosphate synthase subunit HisH: hisH (LN246_10925).
(6) D-erythro-1-(Imidazol-4-yl)glycerol 3-phosphate => 3-(Imidazol-4-yl)-2-oxopropyl phosphate. D-erythro-1-(Imidazol-4-yl)glycerol 3-phosphate <=> 3-(Imidazol-4-yl)-2-oxopropyl phosphate + H2O (R03457, EC 4.2.1.19). Catalysed by imidazoleglycerol-phosphate dehydratase: hisB (LN246_06540).
(7) 3-(Imidazol-4-yl)-2-oxopropyl phosphate <=> L-Histidinol phosphate. L-Histidinol phosphate + 2-Oxoglutarate <=> 3-(Imidazol-4-yl)-2-oxopropyl phosphate + L-Glutamate (R03243, EC 2.6.1.9). Catalysed by histidinol-phosphate aminotransferase: hisC (LN246_11280).
(8) L-Histidinol phosphate => L-Histidinol. L-Histidinol phosphate + H2O <=> L-Histidinol + Orthophosphate (R03013, EC 3.1.3.15). Catalysed by histidinol-phosphatase (PHP family): LN246_01580, LN246_14125.
(9) L-Histidinol => L-Histidinal. L-Histidinol + NAD+ <=> L-Histidinal + NADH + H+ (R03012, EC 1.1.1.23). Catalysed by histidinol dehydrogenase: hisD (LN246_10185).
(10) L-Histidinal => L-Histidine. L-Histidinal + H2O + NAD+ <=> L-Histidine + NADH + H+ (R01163, EC 1.1.1.23). Catalysed by histidinol dehydrogenase: hisD.

## Modules complete in this genome
Histidine biosynthesis, PRPP => histidine (M00026)
